A KEGG organism pathway
Organism: Enterococcus thailandicus (Prokaryotes > Bacteria > Bacilli > Enterococcus)
The steps and any description are KEGG's general ones. This genome's genes are matched to them by orthology.

Reactions:
(Indol-3-yl)acetamide => Indole-3-acetate. (Indol-3-yl)acetamide + H2O <=> Indole-3-acetate + Ammonia (R03096, EC 3.5.1.4). Catalysed by amidase: CK496_06670.
2-Oxoadipate => Glutaryl-CoA. 2-Oxoadipate + CoA + NAD+ <=> Glutaryl-CoA + CO2 + NADH + H+ (R01933, EC 1.2.1.-). Catalysed by dihydrolipoyl dehydrogenase: lpdA (CK496_07810).
Acetoacetyl-CoA => Acetyl-CoA. 2 Acetyl-CoA <=> CoA + Acetoacetyl-CoA (R00238, EC 2.3.1.9). Catalysed by acetyl-CoA C-acetyltransferase: CK496_05835.

Name of this pathway: Tryptophan metabolism - Enterococcus thailandicus
KEGG pathway eth00380
Class: Metabolism > Amino acid metabolism
